A KEGG organism pathway
Organism: Metallosphaera tengchongensis (Prokaryotes > Archaea > Thermoproteota > Metallosphaera)
Genes are placed on KEGG's reference pathway by orthology. The organism may not use every step.

Reactions:
L-Asparagine => L-Aspartate. L-Asparagine + H2O <=> L-Aspartate + Ammonia (R00485, EC 3.5.1.1). Catalysed by L-asparaginase / beta-aspartyl-peptidase: GWK48_08940.
3-Cyano-L-alanine => gamma-Glutamyl-beta-cyanoalanine. 3-Cyano-L-alanine + L-Glutamate <=> gamma-Glutamyl-beta-cyanoalanine + H2O (R03970, EC 2.3.2.2). Catalysed by gamma-glutamyltranspeptidase / glutathione hydrolase: GWK48_06375.
3-Aminopropiononitrile => gamma-Glutamyl-beta-aminopropiononitrile. 3-Aminopropiononitrile + L-Glutamate <=> gamma-Glutamyl-beta-aminopropiononitrile + H2O (R03971, EC 2.3.2.2). Catalysed by gamma-glutamyltranspeptidase / glutathione hydrolase: GWK48_06375.
Glycine <=> L-Serine. 5,10-Methylenetetrahydrofolate + Glycine + H2O <=> Tetrahydrofolate + L-Serine (R00945, EC 2.1.2.1). Catalysed by glycine hydroxymethyltransferase: GWK48_01845.

The pathway described above: Cyanoamino acid metabolism - Metallosphaera tengchongensis
KEGG pathway mten00460
Class: Metabolism > Metabolism of other amino acids
